AGORA2 Prevotella bryantii B14: Glyoxylate and dicarboxylate metabolism
Organism: Prevotella bryantii B14
4 reactions and 4 genes.
Reactions are grouped by the subsystem they have in other AGORA2 strains.

- Carbon dioxide + glycolaldehyde -> proton + 3-hydroxypyruvate in the cytoplasm. Glycoaldehyde:CO2 ligase (EC 4.1.1.40), encoded by g.3220.peg.486.
- ATP + D-glycerate -> D-Glycerate 2-phosphate + ADP + proton in the cytoplasm. Glycerate Kinase (EC 2.7.1.165, 2.7.1.31), encoded by g.3220.peg.480.
- proton + (S)-lactaldehyde + Nicotinamide adenine dinucleotide - reduced <-> (S)-propane-1,2-diol + Nicotinamide adenine dinucleotide in the cytoplasm. lacaldehyde reductase (S-propane-1,2-diol forming) (EC 1.1.1.77), encoded by g.3220.peg.1032 or g.3220.peg.1032.
- 2-phosphonatoglycolate(3-) + Water -> glycolate + hydrogenphosphate in the cytoplasm. Phosphoglycolate Phosphatase (EC 3.1.3.18), encoded by g.3220.peg.2825.